Siroheme biosynthesis in Paramesorhizobium deserti

Class: Porphyrin-containing compound metabolism. Proteins placed by automatic annotation (unreviewed entries).

Sub-pathway: sirohydrochlorin from precorrin-2
Step 1 of 1: precorrin-2 dehydrogenase (EC 1.3.1.76). Genes: ATN84_21280 (A0A135HPS2), ATN84_03725 (A0A135I0C6)
  precorrin-2 + NAD(+) = sirohydrochlorin + NADH + 2 H(+) [RHEA:15613]
